Two-component system - Geobacillus icigianus
KEGG pathway gic02020
Organism: Geobacillus icigianus (Prokaryotes > Bacteria > Bacilli > Geobacillus)
The steps and any description are KEGG's general ones. This genome's genes are matched to them by orthology.
Only part of this genome's gene assignments is listed here.
Class: Environmental Information Processing > Signal transduction

Two-component signal transduction systems enable bacteria to sense, respond, and adapt to changes in their environment or in their intracellular state. Each two-component system consists of a sensor protein-histidine kinase (HK) and a response regulator (RR). In the prototypical two-component pathway, the sensor HK phosphorylates its own conserved His residue in response to a signal(s) in the environment. Subsequently, the phosphoryl group of HK is transferred onto a specific Asp residue on the RR. The activated RR can then effect changes in cellular physiology, often by regulating gene expression. Two-component pathways thus often enable cells to sense and respond to stimuli by inducing changes in transcription.

Interactions and regulation (reference wiring, genes placed by orthology):
Key: -> activation, -| inhibition, => induced expression, =| repressed expression, --- binding, -+- dissociation, ..> indirect effect, -/- lost interaction, ... state change.
Orthophosphate is linked to pnpS (relation type not given)

Genes:
glsA (ACPVTF_08085): glutaminase [K01425; EC 3.5.1.2]
glnA (ACPVTF_07450): glutamine synthetase [K01915; EC 6.3.1.2]
glnA (ACPVTF_09845): glutamine synthetase [K01915; EC 6.3.1.2]
dnaA (ACPVTF_00005): chromosomal replication initiator protein [K02313]
motA (ACPVTF_12980): chemotaxis protein MotA [K02556]
rpoN (ACPVTF_16700): RNA polymerase sigma-54 factor [K03092]
pnpS (ACPVTF_14020): two-component system, OmpR family, phosphate regulon sensor histidine kinase PhoR [K07636; EC 2.7.13.3]
spo0A (ACPVTF_12215): two-component system, response regulator, stage 0 sporulation protein A [K07699]
